Protoporphyrin-IX biosynthesis in Microbacterium caowuchunii

Class: Porphyrin-containing compound metabolism. Proteins placed by automatic annotation (unreviewed entries).

Sub-pathway: 5-aminolevulinate from L-glutamyl-tRNA(Glu)
Step 1 of 2: glutamyl-tRNA reductase (EC 1.2.1.70). Genes: hemA (F6B40_10680, A0A5N0TCL7)
  (S)-4-amino-5-oxopentanoate + tRNA(Glu) + NADP(+) = L-glutamyl-tRNA(Glu) + NADPH + H(+) [RHEA:12344]
Step 2 of 2: glutamate-1-semialdehyde 2,1-aminomutase (EC 5.4.3.8). Genes: hemL (F6B40_10730, A0A5N0TB20)
  (S)-4-amino-5-oxopentanoate = 5-aminolevulinate [RHEA:14265]

Sub-pathway: coproporphyrinogen-III from 5-aminolevulinate
Step 1 of 4: porphobilinogen synthase (EC 4.2.1.24). Genes: hemB (F6B40_10725, A0A5N0TBQ4)
  2 5-aminolevulinate = porphobilinogen + 2 H2O + H(+) [RHEA:24064]
Step 3 of 4: uroporphyrinogen-III synthase (EC 4.2.1.75). Genes: F6B40_10720 (A0A5N0TB63)
  hydroxymethylbilane = uroporphyrinogen III + H2O [RHEA:18965]
Step 4 of 4: uroporphyrinogen decarboxylase (EC 4.1.1.37). Genes: hemE (F6B40_10685, A0A5N0TCE7)
  uroporphyrinogen III + 4 H(+) = coproporphyrinogen III + 4 CO2 [RHEA:19865]
